Organism: Elaeis guineensis
Source: MapMan bin assignment (PLAZA 5.0)

Component IDM1 (2):
p5.00_sc00051_p0011, p5.00_sc01704_p0001

Transposon-derived factor HDP2 (1):
p5.00_sc00005_p0288

MapMan bin: Chromatin organisation > DNA methylation > ROS1-mediated DNA demethylation > ROS1-recruitment complex
Identifier: 12.5.3.2
Parent bin: Chromatin organisation > DNA methylation > ROS1-mediated DNA demethylation
Child terms with annotated genes: Chromatin organisation > DNA methylation > ROS1-mediated DNA demethylation > ROS1-recruitment complex > component IDM1 (2); Chromatin organisation > DNA methylation > ROS1-mediated DNA demethylation > ROS1-recruitment complex > transposon-derived factor HDP2 (1)
